Organism: Sesamum indicum

Inferred computationally, by protein orthology, from the curated rice pathway; names of forms and residue numbers follow that pathway's proteins.

Steps (the source gives no order):

Step 1. Localization of CP1
Outputs: Homologues of CP1
Location: extracellular region
Where:
  Homologues of CP1 = any of SIN_1005421, LOC105169516

Step 2. Localization of DEX1
Outputs: SIN_1011115
Location: endoplasmic reticulum membrane

Step 3. Localization of DPW
Outputs: SIN_1023598
Location: plastid

Participating genes (4): LOC105169516, SIN_1005421, SIN_1011115, SIN_1023598

Name of the pathway: Anther and pollen development
Plant Reactome R-SIN-8986768; GO: anther development (GO:0048653)

Parent pathway: Reproductive structure development